formaldehyde oxidation II (glutathione-dependent)

Organism: Glycine max
Source: SoyCyc table of 20230103 (computationally predicted pathway/genome database)

Identifier: PWY-1801
Synonyms: formaldehyde oxidation II (GSH-dependent)
Pathway class: Formaldehyde Oxidation
Evidence in the reference record: experimental

Summary (from the reference record of this pathway):
This pathway is required for the detoxification of formaldehyde and occurs in both bacteria and eukaryotes. Two enzymes involved in this pathway have been characterized in Arabidopsis thaliana: S-formylglutathione hydrolase [PMID 11888210] and glutathione-dependent formaldehyde dehydrogenase [PMID 8944774, 17087482].

Steps:
1. formaldehyde + glutathione => S-(hydroxymethyl)glutathione (EC 4.4.1.22; RXN-2961; spontaneous)
2. S-(hydroxymethyl)glutathione + NAD(P)+ => S-formylglutathione + NAD(P)H + H+ (EC 1.1.1.284; RXN-2962)
   enzyme: S-(hydroxymethyl)glutathione dehydrogenase, encoded by Glyma.10G041000, Glyma.13G127900, Glyma.03G168700, Glyma.19G170100
3. S-formylglutathione + H2O => H+ + formate + glutathione (EC 3.1.2.12; S-FORMYLGLUTATHIONE-HYDROLASE-RXN)
   enzyme: S-formylglutathione hydrolase, encoded by Glyma.02G186700, Glyma.10G106900

Genes (6): Glyma.10G041000, Glyma.13G127900, Glyma.03G168700, Glyma.19G170100, Glyma.02G186700, Glyma.10G106900
